Organism: Homo sapiens
Evidence: text mining, prediction, high-throughput screens or automatic expansion of pathway diagrams; not curated as such by hand

Text-mined or predicted regulation:
HMGA1 (High mobility group protein HMG-I/HMG-Y) induces transcription of [this gene product] [ExTRI; PMID 1530615, 8422257]
CEBPZ (CCAAT/enhancer-binding protein zeta) induces transcription of [this gene product] [ExTRI; PMID 1885602]
GATA3 (Trans-acting T-cell-specific transcription factor GATA-3) induces transcription of [this gene product] [ExTRI; PMID 9801155]
HIF1A (Hypoxia-inducible factor 1-alpha) induces transcription of [this gene product] [ExTRI; PMID 22399808]
IRF2 (Interferon regulatory factor 2) induces transcription of [this gene product] [ExTRI, GEREDB; PMID 8798551]
JUN (Transcription factor Jun) induces transcription of [this gene product] [ExTRI; PMID 23176293]
NFKB1 complex induces transcription of [this gene product] [ExTRI, GEREDB; PMID 16407283]
NFKB1+NFKB2 complex induces transcription of [this gene product] [ExTRI, GEREDB; PMID 16407283]
NFKB1+REL complex induces transcription of [this gene product] [ExTRI, GEREDB; PMID 16407283]
NFKB1+RELA complex induces transcription of [this gene product] [ExTRI, GEREDB; PMID 16407283]
NFKB1+RELB complex induces transcription of [this gene product] [ExTRI, GEREDB; PMID 16407283]
NFKB2 complex induces transcription of [this gene product] [ExTRI, GEREDB; PMID 16407283]
NFKB2+REL complex induces transcription of [this gene product] [ExTRI, GEREDB; PMID 16407283]
NFKB2+RELA complex induces transcription of [this gene product] [ExTRI, GEREDB; PMID 16407283]
NFKB2+RELB complex induces transcription of [this gene product] [ExTRI, GEREDB; PMID 16407283]
NR4A3 (Nuclear receptor subfamily 4 group A member 3) induces transcription of [this gene product] [ExTRI; PMID 24407906]
REL complex induces transcription of [this gene product] [ExTRI, GEREDB; PMID 16407283]
RELA complex induces transcription of [this gene product] [ExTRI, GEREDB; PMID 16407283]
RELA (Transcription factor p65) induces transcription of [this gene product] [GEREDB; PMID 16407283]
RELA+RELB complex induces transcription of [this gene product] [ExTRI, GEREDB; PMID 16407283]
RELB complex induces transcription of [this gene product] [ExTRI, GEREDB; PMID 16407283]
REL+RELA complex induces transcription of [this gene product] [ExTRI, GEREDB; PMID 16407283]
REL+RELB complex induces transcription of [this gene product] [ExTRI, GEREDB; PMID 16407283]
STAT3 (Signal transducer and activator of transcription 3) induces transcription of [this gene product] [GEREDB; PMID 19380816]
Transcription factors without a cited paper, each regulates transcription of [this gene product]: CTCF, E2F1, ETS1, FOXA1, TAL1 [PAZAR, DoRothEA confidence D]; LYL1 [ARACNe-GTEx, ReMap, DoRothEA confidence C]; MEF2B, NR4A1, RUNX1, SPIB, STAT5A [ReMap, DoRothEA confidence D]; STAT1 [PAZAR, ReMap, DoRothEA confidence B]

Target: CYBB
Identifier: P04839
Protein name: NADPH oxidase 2